D-glycero-D-manno-heptose 7-phosphate biosynthesis in Cupriavidus agavae

Class: Carbohydrate biosynthesis. Proteins placed by automatic annotation (unreviewed entries).

Sub-pathway: D-glycero-alpha-D-manno-heptose 7-phosphate and D-glycero-beta-D-manno-heptose 7-phosphate from sedoheptulose 7-phosphate
Step 1 of 1: D-sedoheptulose-7-phosphate isomerase (EC 5.3.1.28). Genes: gmhA (EV147_4831, A0A4Q7R9I3)
  2 D-sedoheptulose 7-phosphate = D-glycero-alpha-D-manno-heptose 7-phosphate + D-glycero-beta-D-manno-heptose 7-phosphate [RHEA:27489]
